MapMan bin: Carbohydrate metabolism > nucleotide sugar biosynthesis > nucleotide rhamnose biosynthesis > UDP-L-rhamnose synthase (RHM)
Species: Durio zibethinus
Database: MapMan bin assignment (PLAZA 5.0)
Identifier: 3.13.6.1
Parent bin: Carbohydrate metabolism > nucleotide sugar biosynthesis > nucleotide rhamnose biosynthesis

Genes assigned to this bin (3):
- Duzib147G0703
- Duzib213G0076
- Duzib268G0150
